Cholesterol metabolism in Calcarius ornatus

Class: Steroid metabolism. Proteins placed by automatic annotation (unreviewed entries).

Member: galactosylceramidase (EC 3.2.1.46); glucosylceramidase (EC 3.2.1.45). Genes: Gba_2 (CALORN_R13665, A0A852AN44)
  a beta-D-galactosyl-(1<->1')-N-acylsphing-4-enine + H2O = D-galactose + an N-acylsphing-4-enine [RHEA:14297]
  cholesteryl 3-beta-D-glucoside + H2O = cholesterol + D-glucose [RHEA:11956]
  a beta-D-glucosyl-(1<->1')-N-acylsphing-4-enine + H2O = an N-acylsphing-4-enine + D-glucose [RHEA:13269]
  a beta-D-galactosyl-(1<->1')-N-acylsphing-4-enine + cholesterol = cholesteryl 3-beta-D-galactoside + an N-acylsphing-4-enine [RHEA:70235]
  1-(beta-D-galactosyl)-N-dodecanoylsphing-4-enine + cholesterol = cholesteryl 3-beta-D-galactoside + N-dodecanoylsphing-4-enine [RHEA:70255]
  a beta-D-glucosyl-(1<->1')-N-acylsphing-4-enine + cholesterol = cholesteryl 3-beta-D-glucoside + an N-acylsphing-4-enine [RHEA:58264]
  beta-D-glucosyl-N-(9Z-octadecenoyl)-sphing-4E-enine + cholesterol = N-(9Z-octadecenoyl)-sphing-4-enine + cholesteryl 3-beta-D-glucoside [RHEA:58324]
  beta-D-glucosyl-(1<->1)-N-octadecanoylsphing-4-enine + cholesterol = cholesteryl 3-beta-D-glucoside + N-octadecanoylsphing-4-enine [RHEA:70311]
  beta-D-glucosyl-N-dodecanoylsphing-4-enine + cholesterol = N-dodecanoylsphing-4-enine + cholesteryl 3-beta-D-glucoside [RHEA:70307]
  a beta-D-xylosyl-(1<->1')-N-acylsphing-4-enine + cholesterol = cholesteryl 3-beta-D-xyloside + an N-acylsphing-4-enine [RHEA:70239]
  beta-D-xylosyl-(1<->1')-N-(9Z-octadecenoyl)-sphing-4-enine + cholesterol = cholesteryl 3-beta-D-xyloside + N-(9Z-octadecenoyl)-sphing-4-enine [RHEA:70251]
  beta-D-glucosyl-N-octanoylsphing-4E-enine + cholesterol = N-octanoylsphing-4-enine + cholesteryl 3-beta-D-glucoside [RHEA:70303]
  beta-D-glucosyl-(1<->1')-N-(15Z-tetracosenoyl)-sphing-4-enine + cholesterol = N-(15Z-tetracosenoyl)-sphing-4-enine + cholesteryl 3-beta-D-glucoside [RHEA:70315]
Member: adrenodoxin-NADP(+) reductase (EC 1.18.1.6). Genes: Fdxr (CALORN_R00230, A0A852A3U1)
  2 reduced [adrenodoxin] + NADP(+) + H(+) = 2 oxidized [adrenodoxin] + NADPH [RHEA:42312]
Member: glucosylceramidase (EC 3.2.1.45); galactosylceramidase (EC 3.2.1.46). Genes: Gba_0 (CALORN_R13659, A0A852AAW2)
  a beta-D-glucosyl-(1<->1')-N-acylsphing-4-enine + cholesterol = cholesteryl 3-beta-D-glucoside + an N-acylsphing-4-enine [RHEA:58264]
  a beta-D-glucosyl-(1<->1')-N-acylsphing-4-enine + H2O = an N-acylsphing-4-enine + D-glucose [RHEA:13269]
  cholesteryl 3-beta-D-glucoside + H2O = cholesterol + D-glucose [RHEA:11956]
  a beta-D-galactosyl-(1<->1')-N-acylsphing-4-enine + cholesterol = cholesteryl 3-beta-D-galactoside + an N-acylsphing-4-enine [RHEA:70235]
  a beta-D-galactosyl-(1<->1')-N-acylsphing-4-enine + H2O = D-galactose + an N-acylsphing-4-enine [RHEA:14297]
  beta-D-glucosyl-N-(9Z-octadecenoyl)-sphing-4E-enine + cholesterol = N-(9Z-octadecenoyl)-sphing-4-enine + cholesteryl 3-beta-D-glucoside [RHEA:58324]
  1-(beta-D-galactosyl)-N-dodecanoylsphing-4-enine + cholesterol = cholesteryl 3-beta-D-galactoside + N-dodecanoylsphing-4-enine [RHEA:70255]
  beta-D-glucosyl-N-dodecanoylsphing-4-enine + cholesterol = N-dodecanoylsphing-4-enine + cholesteryl 3-beta-D-glucoside [RHEA:70307]
  beta-D-glucosyl-N-octanoylsphing-4E-enine + cholesterol = N-octanoylsphing-4-enine + cholesteryl 3-beta-D-glucoside [RHEA:70303]
  beta-D-glucosyl-(1<->1')-N-(15Z-tetracosenoyl)-sphing-4-enine + cholesterol = N-(15Z-tetracosenoyl)-sphing-4-enine + cholesteryl 3-beta-D-glucoside [RHEA:70315]
  a beta-D-xylosyl-(1<->1')-N-acylsphing-4-enine + cholesterol = cholesteryl 3-beta-D-xyloside + an N-acylsphing-4-enine [RHEA:70239]
  beta-D-glucosyl-(1<->1)-N-octadecanoylsphing-4-enine + cholesterol = cholesteryl 3-beta-D-glucoside + N-octadecanoylsphing-4-enine [RHEA:70311]
  beta-D-xylosyl-(1<->1')-N-(9Z-octadecenoyl)-sphing-4-enine + cholesterol = cholesteryl 3-beta-D-xyloside + N-(9Z-octadecenoyl)-sphing-4-enine [RHEA:70251]
Member: glucosylceramidase (EC 3.2.1.45); galactosylceramidase (EC 3.2.1.46). Genes: Gba_5 (CALORN_R08354, A0A852ANX1)
  beta-D-glucosyl-N-(9Z-octadecenoyl)-sphing-4E-enine + cholesterol = N-(9Z-octadecenoyl)-sphing-4-enine + cholesteryl 3-beta-D-glucoside [RHEA:58324]
  a beta-D-galactosyl-(1<->1')-N-acylsphing-4-enine + cholesterol = cholesteryl 3-beta-D-galactoside + an N-acylsphing-4-enine [RHEA:70235]
  1-(beta-D-galactosyl)-N-dodecanoylsphing-4-enine + cholesterol = cholesteryl 3-beta-D-galactoside + N-dodecanoylsphing-4-enine [RHEA:70255]
  a beta-D-glucosyl-(1<->1')-N-acylsphing-4-enine + cholesterol = cholesteryl 3-beta-D-glucoside + an N-acylsphing-4-enine [RHEA:58264]
  cholesteryl 3-beta-D-glucoside + H2O = cholesterol + D-glucose [RHEA:11956]
  a beta-D-glucosyl-(1<->1')-N-acylsphing-4-enine + H2O = an N-acylsphing-4-enine + D-glucose [RHEA:13269]
  a beta-D-galactosyl-(1<->1')-N-acylsphing-4-enine + H2O = D-galactose + an N-acylsphing-4-enine [RHEA:14297]
  beta-D-glucosyl-(1<->1)-N-octadecanoylsphing-4-enine + cholesterol = cholesteryl 3-beta-D-glucoside + N-octadecanoylsphing-4-enine [RHEA:70311]
  beta-D-xylosyl-(1<->1')-N-(9Z-octadecenoyl)-sphing-4-enine + cholesterol = cholesteryl 3-beta-D-xyloside + N-(9Z-octadecenoyl)-sphing-4-enine [RHEA:70251]
  beta-D-glucosyl-N-dodecanoylsphing-4-enine + cholesterol = N-dodecanoylsphing-4-enine + cholesteryl 3-beta-D-glucoside [RHEA:70307]
  a beta-D-xylosyl-(1<->1')-N-acylsphing-4-enine + cholesterol = cholesteryl 3-beta-D-xyloside + an N-acylsphing-4-enine [RHEA:70239]
  beta-D-glucosyl-N-octanoylsphing-4E-enine + cholesterol = N-octanoylsphing-4-enine + cholesteryl 3-beta-D-glucoside [RHEA:70303]
  beta-D-glucosyl-(1<->1')-N-(15Z-tetracosenoyl)-sphing-4-enine + cholesterol = N-(15Z-tetracosenoyl)-sphing-4-enine + cholesteryl 3-beta-D-glucoside [RHEA:70315]
Member: galactosylceramidase (EC 3.2.1.46); glucosylceramidase (EC 3.2.1.45). Genes: Gba_4 (CALORN_R13667, A0A852AIQ3)
  beta-D-glucosyl-N-(9Z-octadecenoyl)-sphing-4E-enine + cholesterol = N-(9Z-octadecenoyl)-sphing-4-enine + cholesteryl 3-beta-D-glucoside [RHEA:58324]
  1-(beta-D-galactosyl)-N-dodecanoylsphing-4-enine + cholesterol = cholesteryl 3-beta-D-galactoside + N-dodecanoylsphing-4-enine [RHEA:70255]
  a beta-D-glucosyl-(1<->1')-N-acylsphing-4-enine + cholesterol = cholesteryl 3-beta-D-glucoside + an N-acylsphing-4-enine [RHEA:58264]
  a beta-D-galactosyl-(1<->1')-N-acylsphing-4-enine + H2O = D-galactose + an N-acylsphing-4-enine [RHEA:14297]
  a beta-D-galactosyl-(1<->1')-N-acylsphing-4-enine + cholesterol = cholesteryl 3-beta-D-galactoside + an N-acylsphing-4-enine [RHEA:70235]
  cholesteryl 3-beta-D-glucoside + H2O = cholesterol + D-glucose [RHEA:11956]
  a beta-D-glucosyl-(1<->1')-N-acylsphing-4-enine + H2O = an N-acylsphing-4-enine + D-glucose [RHEA:13269]
  beta-D-glucosyl-(1<->1)-N-octadecanoylsphing-4-enine + cholesterol = cholesteryl 3-beta-D-glucoside + N-octadecanoylsphing-4-enine [RHEA:70311]
  beta-D-glucosyl-N-dodecanoylsphing-4-enine + cholesterol = N-dodecanoylsphing-4-enine + cholesteryl 3-beta-D-glucoside [RHEA:70307]
  beta-D-xylosyl-(1<->1')-N-(9Z-octadecenoyl)-sphing-4-enine + cholesterol = cholesteryl 3-beta-D-xyloside + N-(9Z-octadecenoyl)-sphing-4-enine [RHEA:70251]
  beta-D-glucosyl-N-octanoylsphing-4E-enine + cholesterol = N-octanoylsphing-4-enine + cholesteryl 3-beta-D-glucoside [RHEA:70303]
  beta-D-glucosyl-(1<->1')-N-(15Z-tetracosenoyl)-sphing-4-enine + cholesterol = N-(15Z-tetracosenoyl)-sphing-4-enine + cholesteryl 3-beta-D-glucoside [RHEA:70315]
  a beta-D-xylosyl-(1<->1')-N-acylsphing-4-enine + cholesterol = cholesteryl 3-beta-D-xyloside + an N-acylsphing-4-enine [RHEA:70239]
Member: galactosylceramidase (EC 3.2.1.46); glucosylceramidase (EC 3.2.1.45). Genes: Gba_3 (CALORN_R13666, A0A852AD90)
  1-(beta-D-galactosyl)-N-dodecanoylsphing-4-enine + cholesterol = cholesteryl 3-beta-D-galactoside + N-dodecanoylsphing-4-enine [RHEA:70255]
  beta-D-glucosyl-N-(9Z-octadecenoyl)-sphing-4E-enine + cholesterol = N-(9Z-octadecenoyl)-sphing-4-enine + cholesteryl 3-beta-D-glucoside [RHEA:58324]
  a beta-D-galactosyl-(1<->1')-N-acylsphing-4-enine + cholesterol = cholesteryl 3-beta-D-galactoside + an N-acylsphing-4-enine [RHEA:70235]
  cholesteryl 3-beta-D-glucoside + H2O = cholesterol + D-glucose [RHEA:11956]
  a beta-D-galactosyl-(1<->1')-N-acylsphing-4-enine + H2O = D-galactose + an N-acylsphing-4-enine [RHEA:14297]
  a beta-D-glucosyl-(1<->1')-N-acylsphing-4-enine + H2O = an N-acylsphing-4-enine + D-glucose [RHEA:13269]
  a beta-D-glucosyl-(1<->1')-N-acylsphing-4-enine + cholesterol = cholesteryl 3-beta-D-glucoside + an N-acylsphing-4-enine [RHEA:58264]
  beta-D-glucosyl-N-octanoylsphing-4E-enine + cholesterol = N-octanoylsphing-4-enine + cholesteryl 3-beta-D-glucoside [RHEA:70303]
  beta-D-glucosyl-(1<->1')-N-(15Z-tetracosenoyl)-sphing-4-enine + cholesterol = N-(15Z-tetracosenoyl)-sphing-4-enine + cholesteryl 3-beta-D-glucoside [RHEA:70315]
  beta-D-glucosyl-(1<->1)-N-octadecanoylsphing-4-enine + cholesterol = cholesteryl 3-beta-D-glucoside + N-octadecanoylsphing-4-enine [RHEA:70311]
  beta-D-xylosyl-(1<->1')-N-(9Z-octadecenoyl)-sphing-4-enine + cholesterol = cholesteryl 3-beta-D-xyloside + N-(9Z-octadecenoyl)-sphing-4-enine [RHEA:70251]
  beta-D-glucosyl-N-dodecanoylsphing-4-enine + cholesterol = N-dodecanoylsphing-4-enine + cholesteryl 3-beta-D-glucoside [RHEA:70307]
  a beta-D-xylosyl-(1<->1')-N-acylsphing-4-enine + cholesterol = cholesteryl 3-beta-D-xyloside + an N-acylsphing-4-enine [RHEA:70239]
Member: glucosylceramidase (EC 3.2.1.45); galactosylceramidase (EC 3.2.1.46). Genes: Gba_1 (CALORN_R13661, A0A852ADZ9)
  1-(beta-D-galactosyl)-N-dodecanoylsphing-4-enine + cholesterol = cholesteryl 3-beta-D-galactoside + N-dodecanoylsphing-4-enine [RHEA:70255]
  beta-D-glucosyl-N-(9Z-octadecenoyl)-sphing-4E-enine + cholesterol = N-(9Z-octadecenoyl)-sphing-4-enine + cholesteryl 3-beta-D-glucoside [RHEA:58324]
  a beta-D-galactosyl-(1<->1')-N-acylsphing-4-enine + cholesterol = cholesteryl 3-beta-D-galactoside + an N-acylsphing-4-enine [RHEA:70235]
  a beta-D-glucosyl-(1<->1')-N-acylsphing-4-enine + H2O = an N-acylsphing-4-enine + D-glucose [RHEA:13269]
  cholesteryl 3-beta-D-glucoside + H2O = cholesterol + D-glucose [RHEA:11956]
  a beta-D-galactosyl-(1<->1')-N-acylsphing-4-enine + H2O = D-galactose + an N-acylsphing-4-enine [RHEA:14297]
  a beta-D-glucosyl-(1<->1')-N-acylsphing-4-enine + cholesterol = cholesteryl 3-beta-D-glucoside + an N-acylsphing-4-enine [RHEA:58264]
  beta-D-xylosyl-(1<->1')-N-(9Z-octadecenoyl)-sphing-4-enine + cholesterol = cholesteryl 3-beta-D-xyloside + N-(9Z-octadecenoyl)-sphing-4-enine [RHEA:70251]
  beta-D-glucosyl-(1<->1)-N-octadecanoylsphing-4-enine + cholesterol = cholesteryl 3-beta-D-glucoside + N-octadecanoylsphing-4-enine [RHEA:70311]
  beta-D-glucosyl-N-dodecanoylsphing-4-enine + cholesterol = N-dodecanoylsphing-4-enine + cholesteryl 3-beta-D-glucoside [RHEA:70307]
  beta-D-glucosyl-N-octanoylsphing-4E-enine + cholesterol = N-octanoylsphing-4-enine + cholesteryl 3-beta-D-glucoside [RHEA:70303]
  beta-D-glucosyl-(1<->1')-N-(15Z-tetracosenoyl)-sphing-4-enine + cholesterol = N-(15Z-tetracosenoyl)-sphing-4-enine + cholesteryl 3-beta-D-glucoside [RHEA:70315]
  a beta-D-xylosyl-(1<->1')-N-acylsphing-4-enine + cholesterol = cholesteryl 3-beta-D-xyloside + an N-acylsphing-4-enine [RHEA:70239]
Other members. Genes: Star (CALORN_R07908, A0A852AH30)
